glycolysis > cytosolic branch > phosphofructokinase (PFK)
Eucalyptus grandis, MapMan bin assignment (MapMan 3, Phytozome 201)

Identifier: 4.1.4
Parent bin: glycolysis > cytosolic branch

Genes assigned to this bin (3):
- LOC104424735 (pyrophosphate--fructose 6-phosphate 1-phosphotransferase subunit beta)
- EUGRSUZ_F01823
- LOC104450354 (pyrophosphate--fructose 6-phosphate 1-phosphotransferase subunit alpha)
